Heme O biosynthesis in Microvirga thermotolerans

Class: Porphyrin-containing compound metabolism. Proteins placed by automatic annotation (unreviewed entries).

Sub-pathway: heme O from protoheme
Step 1 of 1: heme o synthase (EC 2.5.1.141). Genes: ctaB (GDR74_05950, A0A5P9JUL0)
  heme b + (2E,6E)-farnesyl diphosphate + H2O = Fe(II)-heme o + diphosphate [RHEA:28070]
